A KEGG organism pathway
Organism: Thermoleptolyngbya sichuanensis (Prokaryotes > Bacteria > Cyanobacteriota > Thermoleptolyngbya)
Derived from the reference map by orthology, which does not show that the pathway is active here.

Reaction sequence 1
Step 1: D-Glucose 1-phosphate => UDP-glucose. UTP + D-Glucose 1-phosphate <=> Diphosphate + UDP-glucose (R00289, EC 2.7.7.9). Catalysed by UTP---glucose-1-phosphate uridylyltransferase: HPC62_03615.
Step 2: UDP-glucose => UDP-6-sulfoquinovose. UDP-glucose + Sulfite <=> UDP-6-sulfoquinovose + H2O (R05775, EC 3.13.1.1). Catalysed by UDP-sulfoquinovose synthase: HPC62_07305.
Step 3: UDP-6-sulfoquinovose + 1,2-Diacyl-sn-glycerol => Sulfoquinovosyldiacylglycerol. UDP-6-sulfoquinovose + 1,2-Diacyl-sn-glycerol <=> Sulfoquinovosyldiacylglycerol + UDP (R06867). Catalysed by sulfoquinovosyltransferase: HPC62_07310.

Reaction sequence 2 (genes listed for only part of it)
Step 1: Triacylglycerol => 1,2-Diacyl-sn-glycerol. Triacylglycerol + H2O <=> 1,2-Diacyl-sn-glycerol + Fatty acid (R02250, EC 3.1.1.3). Catalysed by triacylglycerol lipase: HPC62_01910.
Step 2: 1,2-Diacyl-sn-glycerol => 1-Acylglycerol. 1,2-Diacyl-sn-glycerol + H2O <=> 1-Acylglycerol + Fatty acid (R02687, EC 3.1.1.3). Catalysed by triacylglycerol lipase: HPC62_01910.
Step 3: 1-Acylglycerol => Glycerol. Reaction R01351. No gene is listed for this step.

Reaction sequence 3 (genes listed for only part of it)
Step 1: sn-Glycerol 3-phosphate => 1-Acyl-sn-glycerol 3-phosphate. Reaction R00851. No gene is listed for this step.
Step 2: 1-Acyl-sn-glycerol 3-phosphate => Phosphatidate. Phosphatidate + CoA <=> 1-Acyl-sn-glycerol 3-phosphate + Acyl-CoA (R02241, EC 2.3.1.51). Catalysed by 1-acyl-sn-glycerol-3-phosphate acyltransferase: HPC62_10335.
Step 3: Phosphatidate => 1,2-Diacyl-sn-glycerol. Reaction R02239. No gene is listed for this step.
Step 4: 1,2-Diacyl-sn-glycerol => Triacylglycerol. Triacylglycerol + CoA <=> 1,2-Diacyl-sn-glycerol + Acyl-CoA (R02251, EC 2.3.1.20). Catalysed by diacylglycerol/phytol O-acyltransferase: HPC62_21580.

Further reactions
Acyl phosphate + sn-Glycerol 3-phosphate => 1-Acyl-sn-glycerol 3-phosphate. Acyl phosphate + sn-Glycerol 3-phosphate <=> 1-Acyl-sn-glycerol 3-phosphate + Orthophosphate (R12241, EC 2.3.1.275). Catalysed by acyl phosphate:glycerol-3-phosphate acyltransferase: plsY (HPC62_15185).
1,2-Diacyl-sn-glycerol => Phosphatidate. ATP + 1,2-Diacyl-sn-glycerol <=> ADP + Phosphatidate (R02240, EC 2.7.1.107). Catalysed by diacylglycerol kinase (ATP): HPC62_05535.
1,2-Diacyl-sn-glycerol => 3-D-Glucosyl-1,2-diacylglycerol. UDP-glucose + 1,2-Diacyl-sn-glycerol <=> UDP + 3-D-Glucosyl-1,2-diacylglycerol (R02689, EC 2.4.1.336). Catalysed by 1,2-diacylglycerol 3-beta-glucosyltransferase: HPC62_02810.
3-D-Glucosyl-1,2-diacylglycerol <=> 1,2-Diacyl-3-beta-D-galactosyl-sn-glycerol (R11080, EC 5.1.3.34). Catalysed by monoglucosyldiacylglycerol epimerase: HPC62_15785.
D-Glycerate => 3-Phospho-D-glycerate. ATP + D-Glycerate <=> ADP + 3-Phospho-D-glycerate (R01514, EC 2.7.1.31). Catalysed by D-glycerate 3-kinase: HPC62_08975.
Acyl-[acyl-carrier protein] => Acyl phosphate. Acyl-[acyl-carrier protein] + Orthophosphate <=> Acyl phosphate + Acyl-carrier protein (R12240, EC 2.3.1.274). Catalysed by phosphate acyltransferase: plsX (HPC62_10320).

Name of this pathway: Glycerolipid metabolism - Thermoleptolyngbya sichuanensis
KEGG pathway theu00561
Class: Metabolism > Lipid metabolism

Modules complete in this genome
Sulfoquinovosyldiacylglycerol (SQDG) biosynthesis, glucose-1P => SQDG (M01048)
